Organism: Citrus clementina
Source: MapMan bin assignment (PLAZA 5.0)

Neutral (3):
- LOC18035146 (neutral ceramidase 1)
- LOC18038208 (neutral ceramidase 2)
- LOC18043072 (neutral ceramidase 2)

Alkaline (2):
LOC18033396 LOC18051041

Alkaline (2):
- LOC18050718 (uncharacterized LOC18050718)
- LOC18050717 (uncharacterized LOC18050717)

MapMan bin: Lipid metabolism > lipid degradation > sphingolipid degradation > ceramidase activities
Identifier: 5.7.5.2
Parent bin: Lipid metabolism > lipid degradation > sphingolipid degradation
Child terms with annotated genes: Lipid metabolism > lipid degradation > sphingolipid degradation > ceramidase activities > neutral ceramidase (NCER) (3); Lipid metabolism > lipid degradation > sphingolipid degradation > ceramidase activities > alkaline ceramidase (ACER) (2); Lipid metabolism > lipid degradation > sphingolipid degradation > ceramidase activities > alkaline ceramidase (TOD1) (2)
